Pathway: Caprolactam degradation - Falsirhodobacter algicola
KEGG pathway fap00930
Organism: Falsirhodobacter algicola (Prokaryotes > Bacteria > Alphaproteobacteria > Falsirhodobacter)
Derived from the reference map by orthology, which does not show that the pathway is active here.
Only part of this genome's gene assignments is listed here.
Class: Metabolism > Xenobiotics biodegradation and metabolism

Reactions
* epsilon-Caprolactone => 6-Hydroxyhexanoic acid. epsilon-Caprolactone + H2O <=> 6-Hydroxyhexanoic acid (R03751, EC 3.1.1.17). Catalysed by gluconolactonase: GR316_08200.
* Cyclohexane => Cyclohexanol. Cyclohexane + Oxygen + NADH + H+ <=> Cyclohexanol + NAD+ + H2O (R06945, EC 1.14.15.3). Catalysed by alkane 1-monooxygenase: GR316_07745.
